Sucrose biosynthesis

Organism: Arabidopsis thaliana
Source: Plant Reactome R-ATH-1119465; GO: sucrose biosynthetic process (GO:0005986)

Inferred computationally, by protein orthology, from the curated rice pathway; names of forms and residue numbers follow that pathway's proteins.

Parent pathway: Carbohydrate metabolism

Steps, following the curated links (steps without a link are placed after those that make their inputs):

Step 1: Sucrose-phosphate synthase
Equation: UDP-Glc + Fru(6)P => UDP + sucrose-6-phosphate
Compartment: cytosol
Catalyst: sucrose-phosphate synthase, sucrose-phosphate synthase activity (EC 2.4.1.14)
Where:
  UDP-Glc = UDP-alpha-D-glucose(2-)
  Fru(6)P = beta-D-fructofuranose 6-phosphate(2-)
  sucrose-6-phosphate = sucrose 6(F)-phosphate
  sucrose-phosphate synthase = any of Homologues of sucrose-phosphate synthase (LOC_OS08G20660.1), SPS3F
  Homologues of sucrose-phosphate synthase (LOC_OS08G20660.1) = any of SPS2F, SPS1F
Leads to: step 2

Step 2: Sucrose-phosphatase
Equation: H2O + sucrose-6-phosphate => Pi + Suc
Compartment: cytosol
Catalyst: Homologues of sucrose-phosphatase (LOC_OS01G27880.1), sucrose-phosphate phosphatase activity (EC 3.1.3.24)
Where:
  Suc = sucrose
  Homologues of sucrose-phosphatase (LOC_OS01G27880.1) = any of AT3G54270, SPP1, AT2G35840, SPP2

Step 3: Phosphoglucomutase
Equation: G6P => G1P
Compartment: cytosol
Catalyst: phosphoglucomutase, phosphoglucomutase activity (EC 5.4.2.2)
Where:
  G6P = alpha-D-glucose 6-phosphate(2-)
  G1P = alpha-D-glucose 1-phosphate(2-)
  phosphoglucomutase = any of Homologues of phosphoglucomutase, PGMP
  Homologues of phosphoglucomutase = any of PGM2, PGM3
Leads on, in another pathway, to: alpha-D-glucose 6-phosphate <=> fructose-6-phosphate [cytosol] (in Cytosolic glycolysis); ADP-glucose pyrophosphorylase (AGPase) (in Starch biosynthesis); Glucose-1-phosphate adenylyltransferase (amyloplast) (in Starch biosynthesis)

Step 4: Sucrose synthase
Equation: Fru + UDP-Glc => Suc + UDP
Compartment: cytosol
Catalyst: sucrose synthase, sucrose synthase activity (EC 2.4.1.13)
Where:
  Fru = D-fructose
  sucrose synthase = any of Homologues of sucrose synthase (LOC_OS07G42490.1), Homologues of sucrose synthase (LOC_OS04G24430.1), SUS3
  Homologues of sucrose synthase (LOC_OS07G42490.1) = any of SUS4, SUS1
  Homologues of sucrose synthase (LOC_OS04G24430.1) = any of SUS5, SUS6
Follows, from another pathway: UDP-glucose 4-epimerase (in Galactose degradation II)

Members (15): AT2G35840, AT3G54270, PGM2, PGM3, PGMP, SPP1, SPP2, SPS1F, SPS2F, SPS3F, SUS1, SUS3, SUS4, SUS5, SUS6